Alpha-ribazole biosynthesis in Candidatus Glomeribacter gigasporarum BEG34

Class: Nucleoside biosynthesis. Proteins placed by automatic annotation (unreviewed entries).

Sub-pathway: alpha-ribazole from 5,6-dimethylbenzimidazole
Step 1 of 2: nicotinate-nucleotide--dimethylbenzimidazole phosphoribosyltransferase (EC 2.4.2.21). Genes: cobT (CAGGBEG34_300022, G2JAM0)
  5,6-dimethylbenzimidazole + nicotinate beta-D-ribonucleotide = alpha-ribazole 5'-phosphate + nicotinate + H(+) [RHEA:11196]
